Pathway: Riboflavin metabolism - Prescottella equi
KEGG pathway req00740
Organism: Prescottella equi (Prokaryotes > Bacteria > Actinomycetota > Prescottella)
Projected from a reference pathway through KEGG orthologs, so not all of it need apply to this organism.
Class: Metabolism > Metabolism of cofactors and vitamins

[Riboflavin biosynthesis, plants and bacteria, GTP => riboflavin/FMN/FAD (module M00125, partly present)]
(1) GTP => 2,5-Diamino-6-(5-phospho-D-ribosylamino)pyrimidin-4(3H)-one. GTP + 4 H2O <=> Formate + 2,5-Diamino-6-(5-phospho-D-ribosylamino)pyrimidin-4(3H)-one + 2 Orthophosphate (R00425, EC 3.5.4.25). Catalysed by 3,4-dihydroxy 2-butanone 4-phosphate synthase / GTP cyclohydrolase II: ribBA (REQ_21940).
(2) 2,5-Diamino-6-(5-phospho-D-ribosylamino)pyrimidin-4(3H)-one => 5-Amino-6-(5'-phosphoribosylamino)uracil. 2,5-Diamino-6-(5-phospho-D-ribosylamino)pyrimidin-4(3H)-one + H2O <=> 5-Amino-6-(5'-phosphoribosylamino)uracil + Ammonia (R03459, EC 3.5.4.26). Catalysed by diaminohydroxyphosphoribosylaminopyrimidine deaminase / 5-amino-6-(5-phosphoribosylamino)uracil reductase: ribG (REQ_21920).
(3) 5-Amino-6-(5'-phosphoribosylamino)uracil => 5-Amino-6-(5'-phospho-D-ribitylamino)uracil. 5-Amino-6-(5'-phospho-D-ribitylamino)uracil + NADP+ <=> 5-Amino-6-(5'-phosphoribosylamino)uracil + NADPH + H+ (R03458, EC 1.1.1.193). Catalysed by diaminohydroxyphosphoribosylaminopyrimidine deaminase / 5-amino-6-(5-phosphoribosylamino)uracil reductase: ribG.
(4) 5-Amino-6-(5'-phospho-D-ribitylamino)uracil => 5-Amino-6-(1-D-ribitylamino)uracil. Reaction R07280. No gene is listed for this step.
(5) New starting compound: D-Ribulose 5-phosphate => L-3,4-Dihydroxybutan-2-one 4-phosphate. D-Ribulose 5-phosphate <=> L-3,4-Dihydroxybutan-2-one 4-phosphate + Formate (R07281, EC 4.1.99.12). Catalysed by 3,4-dihydroxy 2-butanone 4-phosphate synthase / GTP cyclohydrolase II: ribBA.
(6) 5-Amino-6-(1-D-ribitylamino)uracil + L-3,4-Dihydroxybutan-2-one 4-phosphate => 6,7-Dimethyl-8-(D-ribityl)lumazine. 5-Amino-6-(1-D-ribitylamino)uracil + L-3,4-Dihydroxybutan-2-one 4-phosphate <=> 6,7-Dimethyl-8-(D-ribityl)lumazine + 2 H2O + Orthophosphate (R04457, EC 2.5.1.78). Catalysed by 6,7-dimethyl-8-ribityllumazine synthase: ribH (REQ_10400), ribH (REQ_21950).
(7) 6,7-Dimethyl-8-(D-ribityl)lumazine => Riboflavin. 2 6,7-Dimethyl-8-(D-ribityl)lumazine <=> Riboflavin + 5-Amino-6-(1-D-ribitylamino)uracil (R00066, EC 2.5.1.9). Catalysed by riboflavin synthase: ribC (REQ_21930).
(8) Riboflavin => FMN. ATP + Riboflavin <=> ADP + FMN (R00549, EC 2.7.1.26). Catalysed by riboflavin kinase / FMN adenylyltransferase: REQ_19270.
(9) FMN => FAD. ATP + FMN <=> Diphosphate + FAD (R00161, EC 2.7.7.2). Catalysed by riboflavin kinase / FMN adenylyltransferase: REQ_19270.

[Further reactions]
  FMN => Riboflavin. FMN + H2O <=> Riboflavin + Orthophosphate (R00548, EC 3.1.3.2). Catalysed by tartrate-resistant acid phosphatase type 5: REQ_23630.
  Reduced FMN => Dimethylbenzimidazole. Reduced FMN + Oxygen <=> Dimethylbenzimidazole + D-Erythrose 4-phosphate + H2O (R09083, EC 1.13.11.79). Catalysed by 5,6-dimethylbenzimidazole synthase: REQ_32250.
  FMN => Reduced FMN. Reduced FMN + NADP+ <=> FMN + NADPH + H+ (R05706, EC 1.5.1.38). Catalysed by FMN reductase: REQ_12740.
  Prenol => Dimethylallyl phosphate. Prenol + ATP <=> Dimethylallyl phosphate + ADP (R12897, EC 2.7.1.-). Catalysed by hydroxyethylthiazole kinase: REQ_28530.
